MapMan bin: Lipid metabolism > glycerolipid biosynthesis > phosphatidylethanolamine > mitochondrial phosphatidylserine decarboxylation pathway > phosphatidylserine-transfer-dependent route
Species: Cardamine hirsuta
Database: MapMan bin assignment (PLAZA 5.0)
Identifier: 5.2.4.3.1
Parent bin: Lipid metabolism > glycerolipid biosynthesis > phosphatidylethanolamine > mitochondrial phosphatidylserine decarboxylation pathway
Child terms with annotated genes: Lipid metabolism > glycerolipid biosynthesis > phosphatidylethanolamine > mitochondrial phosphatidylserine decarboxylation pathway > phosphatidylserine-transfer-dependent route > UPS2-Mdm35 phospholipid transfer complex (2)

Lipid metabolism > glycerolipid biosynthesis > phosphatidylethanolamine > mitochondrial phosphatidylserine decarboxylation pathway > phosphatidylserine-transfer-dependent route > UPS2-Mdm35 phospholipid transfer complex (2):
- CARHR241130
- CARHR200400
